One subsystem of Hypericibacter-adhaerens (paromita98/RECONSTRUCTION-OF-GENOME-SCALE-METABOLIC-MODEL), a genome-scale metabolic model of Hypericibacter adhaerens: 3 reactions.

1. 2-methyl-4-amino-5-hydroxymethylpyrimidine-diphosphate:4-methyl-5-(2-phosphoethyl)-thiazole 2-methyl-4-aminopyridine-5-methenyltransferase, EC 2.5.1.3
   4-Methyl-5--2-phosphoethyl-thiazole + 4-Amino-2-methyl-5-diphosphomethylpyrimidine → PPi + Thiamine phosphate  (cytosol)

2. ATP:thiamin-phosphate phosphotransferase, EC 2.7.4.16
   H+ + ATP + Thiamine phosphate → TPP + ADP  (cytosol)

3. thiamine-phosphate diphosphorylase, EC 2.5.1.3
   H+ + 4-Amino-2-methyl-5-diphosphomethylpyrimidine + 2-(2-Carboxy-4-methylthiazol-5-yl)ethyl phosphate → PPi + CO2 + Thiamine phosphate  (cytosol)

Subsystem: thiamine diphosphate biosynthesis I (E. coli)